Vesicle trafficking > multi-pathway trafficking regulation > target membrane fusion > SNARE membrane fusion complexes > Qa-type SNARE components > SYP8-group component
Spirodela polyrhiza, MapMan bin assignment (MapMan store resource 545)

Identifier: 22.5.3.1.1.5
Parent bin: Vesicle trafficking > multi-pathway trafficking regulation > target membrane fusion > SNARE membrane fusion complexes > Qa-type SNARE components

Genes assigned to this bin (1):
- spipo6g0007200
